IMP biosynthesis via salvage pathway in Paenalicyclobacillus macrosporangiidus

Class: Purine metabolism. Proteins placed by automatic annotation (unreviewed entries).

Sub-pathway: IMP from hypoxanthine
Step 1 of 1: hypoxanthine phosphoribosyltransferase (EC 2.4.2.8). Genes: SAMN05421543_11810 (A0A1I7KQI7)
  GMP + diphosphate = guanine + 5-phospho-alpha-D-ribose 1-diphosphate [RHEA:25424]
  IMP + diphosphate = hypoxanthine + 5-phospho-alpha-D-ribose 1-diphosphate [RHEA:17973]
